Phenylacetate degradation in Deinococcus marmoris

Class: Aromatic compound metabolism. Proteins placed by automatic annotation (unreviewed entries).

Member: phenylacetate--CoA ligase (EC 6.2.1.30). Genes: BOO71_0008161 (A0A1U7NXX1)
  2-phenylacetate + ATP + CoA = phenylacetyl-CoA + AMP + diphosphate [RHEA:20956]
